Organism: Setaria italica
Source: PlantRegMap
Method: promoter scan with the factor's binding motif, no further support

Genes with the motif in their promoter (643):
Seita.2G051000, Seita.1G323500, Seita.1G058400, Seita.J030500, Seita.7G003700, Seita.9G291800, Seita.5G075400, Seita.7G032300, Seita.4G089200, Seita.4G224700, Seita.8G021000, Seita.1G081600, Seita.9G464000, Seita.7G014200, Seita.8G247800, Seita.1G142000, Seita.1G370500, Seita.3G028200, Seita.5G195300, Seita.3G226500, Seita.3G103500, Seita.1G024000, Seita.4G182400, Seita.8G067100, Seita.9G422700,
Seita.3G207800, Seita.3G370400, Seita.5G089900, Seita.5G283300, Seita.5G252000, Seita.8G246800, Seita.1G266500, Seita.1G332000, Seita.9G227600, Seita.2G264400, Seita.3G322100, Seita.5G290700, Seita.9G449500, Seita.8G099300, Seita.1G315800, Seita.5G162600, Seita.3G063700, Seita.7G227000, Seita.8G102800, Seita.3G313500, Seita.4G222300, Seita.3G048500, Seita.5G429100, Seita.5G009600, Seita.9G403100,
Seita.5G370800, Seita.5G341100, Seita.1G367700, Seita.5G400000, Seita.3G262500, Seita.8G195100, Seita.7G027200, Seita.J028100, Seita.3G303600, Seita.4G157700, Seita.7G303000, Seita.5G134900, Seita.2G061000, Seita.5G213000, Seita.2G078100, Seita.5G310900, Seita.9G288400, Seita.3G342900, Seita.9G427500, Seita.9G075500, Seita.6G035200, Seita.2G164200, Seita.3G143600, Seita.6G154400, Seita.1G092000,
Seita.9G067000, Seita.6G008900, Seita.5G358900, Seita.4G140300, Seita.5G163000, Seita.5G150600, Seita.4G042200, Seita.1G142500, Seita.4G064900, Seita.9G425900, Seita.9G367300, Seita.2G368800, Seita.7G237600, Seita.9G403800, Seita.9G375900, Seita.3G335900, Seita.1G329500, Seita.7G102000, Seita.9G158400, Seita.8G046300, Seita.9G406700, Seita.8G002300, Seita.7G139300, Seita.7G071100, Seita.2G440200,
Seita.6G137600, Seita.1G308000, Seita.4G063500, Seita.7G133300, Seita.6G196200, Seita.7G237500, Seita.4G048100, Seita.4G058300, Seita.6G253400, Seita.5G328600, Seita.5G326000, Seita.9G299100, Seita.7G150800, Seita.9G337000, Seita.1G237600, Seita.5G220400, Seita.5G144100, Seita.9G564400, Seita.8G052600, Seita.8G033300, Seita.2G071300, Seita.9G468000, Seita.2G305000, Seita.4G087900, Seita.5G052300,
Seita.2G011500, Seita.3G230600, Seita.9G206100, Seita.1G305000, Seita.1G100400, Seita.3G388700, Seita.4G245100, Seita.5G207300, Seita.3G226600, Seita.7G211900, Seita.1G235500, Seita.2G374200, Seita.7G150700, Seita.2G057300, Seita.6G236000, Seita.5G404100, Seita.6G137100, Seita.2G164100, Seita.6G028000, Seita.5G394400, Seita.3G407500, Seita.5G306500, Seita.7G280200, Seita.3G249500, Seita.2G127400,
Seita.7G026500, Seita.2G204600, Seita.8G251500, Seita.9G332800, Seita.9G342400, Seita.6G034700, Seita.7G280300, Seita.8G029900, Seita.4G231000, Seita.1G209500, Seita.1G207600, Seita.3G072100, Seita.7G256100, Seita.2G168100, Seita.5G110700, Seita.8G011100, Seita.3G165500, Seita.4G043800, Seita.4G158400, Seita.4G058400, Seita.6G210700, Seita.9G131900, Seita.9G480800, Seita.2G285400, Seita.1G108800,
Seita.3G013400, Seita.9G257200, Seita.3G373100, Seita.3G375600, Seita.9G328900, Seita.4G072200, Seita.4G199000, Seita.5G338400, Seita.1G172000, Seita.2G063800, Seita.6G141900, Seita.9G351700, Seita.3G033300, Seita.J031000, Seita.9G466500, Seita.3G278300, Seita.4G189400, Seita.8G055100, Seita.9G055600, Seita.9G111300, Seita.5G129400, Seita.9G486300, Seita.5G039100, Seita.9G467700, Seita.1G028000,
Seita.3G323800, Seita.2G239000, Seita.7G044000, Seita.2G434000, Seita.2G217100, Seita.3G352100, Seita.3G375900, Seita.4G266200, Seita.2G097300, Seita.3G401400, Seita.2G150200, Seita.1G370400, Seita.2G432200, Seita.1G379100, Seita.8G015000, Seita.4G217500, Seita.1G220100, Seita.6G251800, Seita.3G274600, Seita.9G292800, Seita.8G099200, Seita.2G335400, Seita.5G455600, Seita.3G220300, Seita.3G213500,
Seita.6G250300, Seita.7G167000, Seita.5G299400, Seita.2G216300, Seita.6G171500, Seita.1G328300, Seita.3G045000, Seita.3G011800, Seita.2G343000, Seita.3G357400, Seita.9G486200, Seita.4G244500, Seita.5G371400, Seita.4G056200, Seita.2G146400, Seita.1G343900, Seita.4G220400, Seita.3G119400, Seita.9G330500, Seita.7G126000, Seita.3G365100, Seita.8G036400, Seita.3G383700, Seita.9G142100, Seita.8G191100,
Seita.5G223400, Seita.5G450000, Seita.5G455100, Seita.3G396500, Seita.6G005300, Seita.9G311400, Seita.8G147900, Seita.4G085400, Seita.5G296200, Seita.2G249800, Seita.1G323700, Seita.1G051900, Seita.4G081100, Seita.2G198000, Seita.3G281000, Seita.9G002400, Seita.1G127400, Seita.2G107800, Seita.5G039500, Seita.8G231900, Seita.3G253800, Seita.5G021200, Seita.7G302900, Seita.1G325100, Seita.8G003400,
Seita.1G310100, Seita.2G151000, Seita.4G165400, Seita.8G104200, Seita.5G201800, Seita.3G211900, Seita.7G024800, Seita.9G047400, Seita.4G028400, Seita.2G111700, Seita.4G245300, Seita.5G053400, Seita.9G345900, Seita.4G158500, Seita.5G157300, Seita.2G350200, Seita.9G155600, Seita.6G075500, Seita.2G371200, Seita.3G019600, Seita.9G112300, Seita.4G173100, Seita.1G289600, Seita.1G164400, Seita.2G031500,
Seita.3G286500, Seita.3G348100, Seita.6G213600, Seita.7G183500, Seita.5G397100, Seita.7G032700, Seita.9G172000, Seita.3G110300, Seita.4G082400, Seita.9G272100, Seita.8G094900, Seita.4G084700, Seita.9G336700, Seita.1G092800, Seita.1G092200, Seita.3G033400, Seita.5G273600, Seita.1G253800, Seita.1G058500, Seita.3G236700, Seita.1G335600, Seita.9G539800, Seita.3G386500, Seita.5G369300, Seita.3G061200,
Seita.2G222200, Seita.5G405700, Seita.3G222900, Seita.9G071200, Seita.6G049700, Seita.9G564200, Seita.7G305300, Seita.2G283400, Seita.5G225000, Seita.2G174200, Seita.1G129600, Seita.4G139900, Seita.9G190400, Seita.9G447700, Seita.7G215800, Seita.1G113000, Seita.4G174800, Seita.3G128800, Seita.4G178200, Seita.5G138100, Seita.6G116100, Seita.2G287200, Seita.5G183400, Seita.2G188900, Seita.2G264700,
Seita.8G103200, Seita.7G244200, Seita.5G404000, Seita.3G029400, Seita.3G143400, Seita.3G258300, Seita.8G084300, Seita.6G071900, Seita.1G078500, Seita.9G379600, Seita.7G058100, Seita.5G071600, Seita.9G140900, Seita.6G152500, Seita.7G226400, Seita.1G207700, Seita.3G390000, Seita.2G360100, Seita.8G130800, Seita.2G142500, Seita.6G002600, Seita.8G070700, Seita.5G161300, Seita.9G198300, Seita.7G055800,
Seita.5G044200, Seita.4G116800, Seita.7G132500, Seita.8G061100, Seita.8G146800, Seita.9G053600, Seita.4G131100, Seita.1G106100, Seita.7G119600, Seita.1G003200, Seita.1G318400, Seita.6G065600, Seita.4G150600, Seita.4G038000, Seita.5G196800, Seita.4G242700, Seita.5G295100, Seita.7G263700, Seita.9G016600, Seita.9G034600, Seita.9G242300, Seita.9G395100, Seita.9G220400, Seita.1G076200, Seita.5G416200,
Seita.4G205500, Seita.8G190700, Seita.7G064900, Seita.9G292500, Seita.9G197200, Seita.3G092300, Seita.7G111800, Seita.5G009700, Seita.9G132900, Seita.9G496900, Seita.6G153200, Seita.6G152400, Seita.1G128500, Seita.1G177000, Seita.5G262700, Seita.9G042500, Seita.1G329800, Seita.9G171700, Seita.9G197900, Seita.1G268200, Seita.8G057400, Seita.4G057000, Seita.3G018000, Seita.8G119400, Seita.5G458900,
Seita.2G404200, Seita.9G292700, Seita.8G099800, Seita.7G316800, Seita.9G240200, Seita.2G290000, Seita.3G241400, Seita.6G090200, Seita.6G022900, Seita.9G467300, Seita.3G249400, Seita.6G149000, Seita.9G476800, Seita.5G188900, Seita.4G229200, Seita.9G086900, Seita.9G144500, Seita.9G063800, Seita.8G198900, Seita.5G262800, Seita.3G399500, Seita.8G155400, Seita.5G281000, Seita.9G283100, Seita.1G186000,
Seita.5G129300, Seita.1G282000, Seita.7G049600, Seita.9G535600, Seita.7G184500, Seita.2G187600, Seita.5G069300, Seita.4G210700, Seita.4G251000, Seita.7G095700, Seita.3G081200, Seita.1G236600, Seita.5G053500, Seita.3G103200, Seita.2G399500, Seita.6G150500, Seita.2G249700, Seita.8G143400, Seita.6G144900, Seita.7G050000, Seita.3G202100, Seita.2G356800, Seita.8G011400, Seita.6G221700, Seita.8G099400,
Seita.2G435700, Seita.4G193100, Seita.9G064500, Seita.7G078300, Seita.1G052000, Seita.1G291600, Seita.5G341200, Seita.6G079600, Seita.2G432600, Seita.9G408800, Seita.4G060200, Seita.4G229500, Seita.5G254900, Seita.9G194000, Seita.9G307300, Seita.1G308600, Seita.3G386400, Seita.8G083200, Seita.4G032000, Seita.1G214300, Seita.2G017600, Seita.9G096000, Seita.9G404500, Seita.6G255100, Seita.5G066700,
Seita.8G222500, Seita.9G014600, Seita.5G236800, Seita.2G145500, Seita.5G039400, Seita.2G038700, Seita.7G106800, Seita.4G225900, Seita.7G306000, Seita.2G333100, Seita.9G033200, Seita.1G361200, Seita.5G286100, Seita.7G048900, Seita.8G176000, Seita.6G191200, Seita.6G195800, Seita.3G302100, Seita.2G218400, Seita.9G233800, Seita.3G378200, Seita.1G013600, Seita.9G454800, Seita.1G049600, Seita.3G335400,
Seita.2G023100, Seita.9G317800, Seita.5G077100, Seita.2G057200, Seita.9G157100, Seita.3G379000, Seita.9G520700, Seita.1G275000, Seita.7G139800, Seita.9G263500, Seita.7G137000, Seita.1G360500, Seita.8G116300, Seita.4G069900, Seita.3G034000, Seita.1G111500, Seita.2G044900, Seita.9G202000, Seita.5G273000, Seita.3G191400, Seita.2G383000, Seita.5G336000, Seita.2G019600, Seita.6G036600, Seita.2G150400,
Seita.9G571200, Seita.9G177100, Seita.2G395500, Seita.5G038000, Seita.5G415900, Seita.2G164800, Seita.9G432400, Seita.6G186500, Seita.5G138600, Seita.6G132500, Seita.5G241000, Seita.9G351100, Seita.1G368200, Seita.1G326500, Seita.5G037100, Seita.5G445000, Seita.9G008700, Seita.2G191600, Seita.4G124200, Seita.9G254800, Seita.2G022400, Seita.8G112700, Seita.8G052900, Seita.9G458800, Seita.2G156300,
Seita.3G391800, Seita.4G188300, Seita.8G202000, Seita.7G261400, Seita.4G226700, Seita.3G384000, Seita.6G199600, Seita.2G054600, Seita.1G246900, Seita.2G057400, Seita.6G250400, Seita.1G187900, Seita.4G059500, Seita.5G038300, Seita.2G004600, Seita.9G079000, Seita.1G043500, Seita.7G183300, Seita.5G457300, Seita.7G045100, Seita.3G141800, Seita.9G302300, Seita.8G046900, Seita.9G172900, Seita.5G079500,
Seita.5G447600, Seita.5G450100, Seita.2G186800, Seita.5G125100, Seita.1G102500, Seita.9G416300, Seita.7G126500, Seita.2G293900, Seita.3G141700, Seita.3G168300, Seita.5G375600, Seita.9G248800, Seita.7G069500, Seita.8G216200, Seita.8G027200, Seita.5G328700, Seita.7G156200, Seita.6G132600, Seita.7G193500, Seita.4G050600, Seita.7G307300, Seita.8G219600, Seita.7G214000, Seita.7G047200, Seita.5G057000,
Seita.1G072800, Seita.5G471000, Seita.1G187500, Seita.2G435600, Seita.1G207800, Seita.9G294700, Seita.2G083700, Seita.9G485400, Seita.8G090900, Seita.6G248800, Seita.3G249600, Seita.9G206000, Seita.5G134800, Seita.7G088500, Seita.4G279900, Seita.5G370900, Seita.6G203200, Seita.8G163500

Regulon: Seita.3G090500 targets
